L-lysine degradation via saccharopine pathway in Chryseobacterium aquaticum

Class: Amino-acid degradation. Proteins placed by automatic annotation (unreviewed entries).

Sub-pathway: glutaryl-CoA from L-lysine
Step 6 of 6: dihydrolipoyllysine-residue succinyltransferase (EC 2.3.1.61). Genes: AR438_09640 (A0A0Q3P8G5)
  N(6)-[(R)-dihydrolipoyl]-L-lysyl-[protein] + succinyl-CoA = N(6)-[(R)-S(8)-succinyldihydrolipoyl]-L-lysyl-[protein] + CoA [RHEA:15213]
